Protein biosynthesis > ribosome biogenesis > large ribosomal subunit (LSU) > LSU processome > pre-60S ribosomal subunit nuclear assembly > assembly factor (NLE)
Phyllostachys edulis, MapMan bin assignment (PLAZA 5.0)

Identifier: 17.1.2.2.1.12
Parent bin: Protein biosynthesis > ribosome biogenesis > large ribosomal subunit (LSU) > LSU processome > pre-60S ribosomal subunit nuclear assembly

Genes assigned to this bin (2):
- PH02Gene21114
- PH02Gene37131
